# Clade-specific metabolism

Organism: Brassica napus
Source: MapMan bin assignment (PLAZA 5.0)

Clade-specific metabolism > Brassicaceae (222):
A01p00830, A01p01580, A01p01590, A01p01620, A01p07650, A01p22620, A01p29660, A01p32890, A01p37830, A02p02370, A02p03980, A02p08650, A02p13390, A02p19090, A02p23450, A02p23460, A02p23480, A02p24240, A02p25040, A02p25060, A02p39110, A02p39140, A02p39480, A02p41190, A03p12940,
A03p13490, A03p17220, A03p17230, A03p18480, A03p23950, A03p30650, A03p30670, A03p41380, A03p46500, A03p46510, A03p59950, A03p65780, A04p08450, A04p08700, A04p16820, A04p23510, A04p23530, A04p23540, A04p23550, A04p23560, A04p23570, A04p23660, A04p24450, A04p24960, A04p26730,
A04p31860, A05p03590, A05p13750, A05p17750, A05p19550, A05p29850, A05p33070, A05p33080, A05p33090, A05p33120, A05p35170, A05p35180, A06p00600, A06p02060, A06p02090, A06p12350, A06p14640, A06p22060, A06p22980, A06p47170, A07p00130, A07p27570, A07p28560, A07p29530, A07p31750,
A07p33000, A07p39950, A07p39970, A07p39980, A07p45110, A08p02400, A08p02420, A08p06810, A08p07750, A08p11560, A08p19180, A08p19190, A08p22620, A08p22630, A08p23180, A08p31760, A08p32970, A09p02360, A09p02370, A09p02380, A09p10580, A09p10590, A09p10600, A09p12570, A09p13480,
A09p16190, A09p17050, A09p17060, A09p18440, A09p18490, A09p30860, A09p36610, A09p40790, A09p56690, A09p56700, A09p64070, A10p14630, A10p30930, BNapus_Darmor_BZH_scaffold_38p00740, C01p00950, C01p01700, C01p01710, C01p01740, C01p01750, C01p08340, C01p47910, C02p02240, C02p06590, C02p08790, C02p10810,
C02p14480, C02p31600, C02p37150, C02p37160, C02p37180, C02p39660, C02p39790, C02p45050, C02p58690, C02p58720, C02p58740, C02p58770, C02p61080, C03p10490, C03p15110, C03p15790, C03p20330, C03p20340, C03p28570, C03p32720, C03p37270, C03p37320, C03p37370, C03p50170, C03p50560,
C03p69350, C03p78580, C03p79370, C03p79400, C03p88650, C03p88660, C03p90390, C03p90400, C04p04150, C04p18000, C04p42160, C04p42460, C04p51400, C04p59950, C04p59980, C04p59990, C04p60000, C04p60110, C04p61290, C04p61990, C04p69280, C05p14620, C05p16850, C05p23200, C05p33300,
C05p45050, C05p50010, C05p50030, C05p50060, C05p53210, C05p53230, C06p07330, C06p09820, C06p13090, C06p30520, C06p34910, C06p37220, C06p39230, C06p48180, C06p48200, C06p48240, C06p48250, C06p53940, C07p00330, C07p27260, C07p44540, C07p44550, C07p44570, C07p58010, C07p62760,
C08p08140, C08p09360, C08p15250, C08p16980, C08p39660, C08p39670, C08p47660, C09p02470, C09p02480, C09p02490, C09p12530, C09p12550, C09p12560, C09p14920, C09p19600, C09p21090, C09p21110, C09p23010, C09p23040, C09p23070, C09p49080, C09p71440

Identifier: 30
Child terms with annotated genes: Clade-specific metabolism > Brassicaceae (222)
